MapMan bin: Nucleotide metabolism > purines > catabolism > NSH1-NSH2 nucleoside hydrolase heterodimer > component NSH1
Species: Panicum hallii
Database: MapMan bin assignment (PLAZA 5.0)
Identifier: 6.1.5.3.1
Parent bin: Nucleotide metabolism > purines > catabolism > NSH1-NSH2 nucleoside hydrolase heterodimer

Genes assigned to this bin (2):
- Pahal.6G301900
- Pahal.2G131300
